Glycolysis/gluconeogenesis in Clostridium saudiense JCC
Subsystem of AGORA2 Clostridium saudiense JCC, a genome-scale metabolic model of Clostridium saudiense JCC, version 2.01. It holds 27 reactions and 33 genes.

reaction | equation | compartment | EC | gene rule | PMID
6-phospho-beta-glucosidase | H2O + Salicin 6-phosphate → 2-(Hydroxymethyl)phenol + D-Glucose 6-phosphate | cytosol | 3.2.1.86 | Clostridium_saudiense_JCC.RAST.CDS.1557 or Clostridium_saudiense_JCC.RAST.CDS.1606 or Clostridium_saudiense_JCC.RAST.CDS.478 or Clostridium_saudiense_JCC.RAST.CDS.798 or Clostridium_saudiense_JCC.RAST.CDS.2310 or Clostridium_saudiense_JCC.RAST.CDS.472 | -
alpha-D-Glucose 6-phosphate ketol-isomerase | D-Glucose 6-phosphate ⇌ beta-D-glucose 6-phosphate | cytosol | 5.3.1.9 | Clostridium_saudiense_JCC.RAST.CDS.2150 or Clostridium_saudiense_JCC.RAST.CDS.475 | -
beta-D-Glucose 6-phosphate ketol-isomerase | beta-D-glucose 6-phosphate ⇌ D-Fructose 6-phosphate | cytosol | 5.3.1.9 | Clostridium_saudiense_JCC.RAST.CDS.2150 or Clostridium_saudiense_JCC.RAST.CDS.475 | -
Phosphofructokinase | ATP + D-Fructose 6-phosphate → ADP + D-Fructose 1,6-bisphosphate + H+ | cytosol | 2.7.1.11 | Clostridium_saudiense_JCC.RAST.CDS.55 or Clostridium_saudiense_JCC.RAST.CDS.1579 | -
Fructose-Bisphosphate Aldolase | D-Fructose 1,6-bisphosphate ⇌ Dihydroxyacetone phosphate + Glyceraldehyde 3-phosphate | cytosol | 4.1.2.13 | Clostridium_saudiense_JCC.RAST.CDS.1896 | -
Triose-Phosphate Isomerase | Dihydroxyacetone phosphate ⇌ Glyceraldehyde 3-phosphate | cytosol | 5.3.1.1 | Clostridium_saudiense_JCC.RAST.CDS.1868 | -
Glyceraldehyde-3-Phosphate Dehydrogenase | Glyceraldehyde 3-phosphate + NAD+ + phosphate ⇌ 3-Phospho-D-glyceroyl phosphate + H+ + NADH | cytosol | 1.2.1.12, 1.2.1.59 | Clostridium_saudiense_JCC.RAST.CDS.1870 | -
Acylphosphatase | 3-Phospho-D-glyceroyl phosphate + H2O → 3-Phospho-D-glycerate + H+ + phosphate | cytosol | 3.6.1.7 | Clostridium_saudiense_JCC.RAST.CDS.1086 | -
Phosphoglycerate Kinase | 3-Phospho-D-glycerate + ATP ⇌ 3-Phospho-D-glyceroyl phosphate + ADP | cytosol | 2.7.2.3 | Clostridium_saudiense_JCC.RAST.CDS.1869 | -
Phosphoglycerate Mutase | D-Glycerate 2-phosphate ⇌ 3-Phospho-D-glycerate | cytosol | 5.4.2.1, 5.4.2.11, 5.4.2.12 | Clostridium_saudiense_JCC.RAST.CDS.1866 | -
Glucose-6-Phosphate Isomerase | D-Glucose 6-phosphate ⇌ D-Fructose 6-phosphate | cytosol | 5.3.1.9 | Clostridium_saudiense_JCC.RAST.CDS.475 or Clostridium_saudiense_JCC.RAST.CDS.2150 | -
Phosphoglucomutase | D-Glucose 1-phosphate ⇌ D-Glucose 6-phosphate | cytosol | 5.4.2.2, 5.4.2.5, 5.4.2.8 | Clostridium_saudiense_JCC.RAST.CDS.192 | -
Salicin 6 phosphate glucohydrolase | H2O + Salicin 6-phosphate → 2-(Hydroxymethyl)phenol + beta-D-glucose 6-phosphate | cytosol | 3.2.1.86 | Clostridium_saudiense_JCC.RAST.CDS.472 or Clostridium_saudiense_JCC.RAST.CDS.2310 or Clostridium_saudiense_JCC.RAST.CDS.798 or Clostridium_saudiense_JCC.RAST.CDS.478 or Clostridium_saudiense_JCC.RAST.CDS.1557 or Clostridium_saudiense_JCC.RAST.CDS.1606 | -
Arbutin 6-phosphate glucohydrolase | Arbutin 6-phosphate + H2O → D-Glucose 6-phosphate + Hydroquinone | cytosol | 3.2.1.86 | Clostridium_saudiense_JCC.RAST.CDS.798 or Clostridium_saudiense_JCC.RAST.CDS.2310 or Clostridium_saudiense_JCC.RAST.CDS.472 or Clostridium_saudiense_JCC.RAST.CDS.1606 or Clostridium_saudiense_JCC.RAST.CDS.1557 or Clostridium_saudiense_JCC.RAST.CDS.478 | -
Arbutin 6-phosphate glucohydrolase | Arbutin 6-phosphate + H2O → beta-D-glucose 6-phosphate + Hydroquinone | cytosol | 3.2.1.86 | Clostridium_saudiense_JCC.RAST.CDS.2310 or Clostridium_saudiense_JCC.RAST.CDS.798 or Clostridium_saudiense_JCC.RAST.CDS.472 or Clostridium_saudiense_JCC.RAST.CDS.1606 or Clostridium_saudiense_JCC.RAST.CDS.1557 or Clostridium_saudiense_JCC.RAST.CDS.478 | -
alcohol dehydrogenase (ethanol) | Ethanol + NAD+ ⇌ Acetaldehyde + H+ + NADH | cytosol | 1.1.1.1, 1.1.1.71 | Clostridium_saudiense_JCC.RAST.CDS.2171 or Clostridium_saudiense_JCC.RAST.CDS.2737 or Clostridium_saudiense_JCC.RAST.CDS.686 | -
Aldehyde Dehydrogenase (Acetaldehyde, NAD) | Acetaldehyde + H2O + NAD+ → Acetate + 2 H+ + NADH | cytosol | 1.2.1.3, 1.2.1.5 | Clostridium_saudiense_JCC.RAST.CDS.2638 | -
6-phospho-beta-glucosidase | 6-Phospho-beta-D-glucosyl-(1,4)-D-glucose + H2O → D-Glucose 6-phosphate + D-glucose | cytosol | 3.2.1.86 | Clostridium_saudiense_JCC.RAST.CDS.1557 or Clostridium_saudiense_JCC.RAST.CDS.1606 or Clostridium_saudiense_JCC.RAST.CDS.478 or Clostridium_saudiense_JCC.RAST.CDS.2310 or Clostridium_saudiense_JCC.RAST.CDS.798 or Clostridium_saudiense_JCC.RAST.CDS.472 | -
aldose 1-epimerase (glucose), reversible | beta D-glucose ⇌ D-glucose | cytosol | 5.1.3.3 | Clostridium_saudiense_JCC.RAST.CDS.440 | -
Enolase | D-Glycerate 2-phosphate ⇌ H2O + Phosphoenolpyruvate | cytosol | 4.2.1.11 | Clostridium_saudiense_JCC.RAST.CDS.1170 or Clostridium_saudiense_JCC.RAST.CDS.824 | -
Pyruvate Kinase | ADP + H+ + Phosphoenolpyruvate → ATP + Pyruvate | cytosol | 2.7.1.40 | Clostridium_saudiense_JCC.RAST.CDS.1578 or Clostridium_saudiense_JCC.RAST.CDS.2358 | -
L-Lactate Dehydrogenase | L-lactate + NAD+ ⇌ H+ + NADH + Pyruvate | cytosol | 1.1.1.27 | Clostridium_saudiense_JCC.RAST.CDS.1800 or Clostridium_saudiense_JCC.RAST.CDS.2557 or Clostridium_saudiense_JCC.RAST.CDS.742 | -
Pyruvate,phosphate dikinase. | ATP + phosphate + Pyruvate → AMP + H+ + Phosphoenolpyruvate + Diphosphate | cytosol | 2.7.9.1 | Clostridium_saudiense_JCC.RAST.CDS.1111 | -
fructose-1-phosphate kinase | ATP + D-Fructose 1-phosphate → ADP + D-Fructose 1,6-bisphosphate + H+ | cytosol | 2.7.1.56 | unknown gene and Clostridium_saudiense_JCC.RAST.CDS.1648 | -
glucose-1-phosphate adenylyltransferase | ATP + D-Glucose 1-phosphate + H+ → ADP alpha-D-glucoside(2-) + Diphosphate | cytosol | 2.7.7.27 | Clostridium_saudiense_JCC.RAST.CDS.3320 and Clostridium_saudiense_JCC.RAST.CDS.3319 | -
Phosphofructokinase | ATP + D-Tagatose 6-phosphate → ADP + H+ + D-Tagatose 1,6-biphosphate | cytosol | 2.7.1.11 | (unknown gene and Clostridium_saudiense_JCC.RAST.CDS.1648) or (Clostridium_saudiense_JCC.RAST.CDS.55 or Clostridium_saudiense_JCC.RAST.CDS.1579) | -
D-Glyceraldehyde:NAD+ Oxidoreductase Ec:1.2.1.3 | D-Glyceraldehyde + H2O + NAD+ ⇌ D-glycerate + 2 H+ + NADH | cytosol | 1.2.1.3 | Clostridium_saudiense_JCC.RAST.CDS.2638 | -

Genes: Clostridium_saudiense_JCC.RAST.CDS.1557, Clostridium_saudiense_JCC.RAST.CDS.1606, Clostridium_saudiense_JCC.RAST.CDS.478, Clostridium_saudiense_JCC.RAST.CDS.798, Clostridium_saudiense_JCC.RAST.CDS.2310, Clostridium_saudiense_JCC.RAST.CDS.472, Clostridium_saudiense_JCC.RAST.CDS.1086, Clostridium_saudiense_JCC.RAST.CDS.2171, Clostridium_saudiense_JCC.RAST.CDS.2737, Clostridium_saudiense_JCC.RAST.CDS.686, Clostridium_saudiense_JCC.RAST.CDS.2638, Clostridium_saudiense_JCC.RAST.CDS.1170, Clostridium_saudiense_JCC.RAST.CDS.824, Clostridium_saudiense_JCC.RAST.CDS.1896, Clostridium_saudiense_JCC.RAST.CDS.1648, Clostridium_saudiense_JCC.RAST.CDS.2150, Clostridium_saudiense_JCC.RAST.CDS.475, Clostridium_saudiense_JCC.RAST.CDS.440, Clostridium_saudiense_JCC.RAST.CDS.1870, Clostridium_saudiense_JCC.RAST.CDS.3320, Clostridium_saudiense_JCC.RAST.CDS.3319, Clostridium_saudiense_JCC.RAST.CDS.1800, Clostridium_saudiense_JCC.RAST.CDS.2557, Clostridium_saudiense_JCC.RAST.CDS.742, Clostridium_saudiense_JCC.RAST.CDS.55, Clostridium_saudiense_JCC.RAST.CDS.1579, Clostridium_saudiense_JCC.RAST.CDS.1869, Clostridium_saudiense_JCC.RAST.CDS.1866, Clostridium_saudiense_JCC.RAST.CDS.192, Clostridium_saudiense_JCC.RAST.CDS.1111, Clostridium_saudiense_JCC.RAST.CDS.1578, Clostridium_saudiense_JCC.RAST.CDS.2358, Clostridium_saudiense_JCC.RAST.CDS.1868